AGORA2 Pseudomonas massiliensis DSM 29075: Pyruvate metabolism
Organism: Pseudomonas massiliensis DSM 29075
17 reactions and 28 genes.
Reactions are grouped by the subsystem they have in other AGORA2 strains.

reaction | equation | compartment | EC | gene rule | PMID
aldehyde dehydrogenase (aminoacetaldehyde, nad[c]) | Aminoacetaldehyde + H2O + NAD+ <=> Glycine + 2 H+ + NADH | cytoplasm | 1.2.1.3 | BN1188_RS20740 or BN1188_RS11175 or BN1188_RS03200 or BN1188_RS17265 or BN1188_RS20815 or BN1188_RS05155 | -
acetaldehyde dehydrogenase (acetylating) | Acetaldehyde + CoA + NAD+ <=> Acetyl-CoA + H+ + NADH | cytoplasm | 1.2.1.10 | BN1188_RS20155 or BN1188_RS15735 or BN1188_RS19710 or BN1188_RS20640 or BN1188_RS20095 | -
Acetyl-CoA:carbon-dioxide ligase (ADP-forming) | Acetyl-CoA + Carboxybiotin-carboxyl-carrier protein => Holocarboxylase (biotin covalent bound to Lys residue of apoC) + Malonyl-CoA | cytoplasm | 6.4.1.2 | BN1188_RS09330 and BN1188_RS14925 | -
phosphotransacetylase | Acetyl-CoA + phosphate <=> Acetyl phosphate + CoA | cytoplasm | 2.3.1.8 | BN1188_RS10335 | -
alcohol dehydrogenase (glycerol) | D-Glyceraldehyde + H+ + NADH <=> Glycerol + NAD+ | cytoplasm | 1.1.1.1 | BN1188_RS15735 or BN1188_RS20640 or BN1188_RS20095 or BN1188_RS19710 or BN1188_RS20155 | -
Alcohol Dehydrogenase (D-Lactaldehyde) | (R)-lactaldehyde + NAD+ => H+ + methylglyoxal + NADH | cytoplasm | - | BN1188_RS10175 or BN1188_RS10175 | -
Lactoylglutathione Lyase | Reduced glutathione + methylglyoxal => (R)-S-lactoylglutathionate(1-) | cytoplasm | 4.4.1.5 | BN1188_RS18955 | -
Hydroxyacylglutathione Hydrolase | H2O + (R)-S-lactoylglutathionate(1-) => Reduced glutathione + H+ + D-lactate | cytoplasm | 3.1.2.6 | BN1188_RS07585 or BN1188_RS14580 or BN1188_RS17475 | -
D-Lactate Dehydrogenase | D-lactate + NAD+ <=> H+ + NADH + Pyruvate | cytoplasm | 1.1.1.28 | BN1188_RS20600 | -
2-aceto-2-hydroxybutanoate synthase | 2-Oxobutanoate + H+ + Pyruvate => (S)-2-Aceto-2-hydroxybutanoate + CO2 | cytoplasm | 2.2.1.6 | BN1188_RS01440 or BN1188_RS01445 | -
pyruvate dehydrogenase | CoA + NAD+ + Pyruvate => Acetyl-CoA + CO2 + NADH | cytoplasm | 1.2.1, 1.2.1.51, 1.2.4.1 | BN1188_RS02365 or BN1188_RS02360 | -
D-lactate dehydrogenase | D-lactate + Ubiquinone-8 => Pyruvate + Ubiquinol-8 | cytoplasm | 1.1.2.4 | BN1188_RS20600 | -
alcohol dehydrogenase Propanal | H+ + NADH + Propanal <=> NAD+ + 1-Propanol | cytoplasm | - | BN1188_RS19710 or BN1188_RS15735 or BN1188_RS20640 or BN1188_RS20095 or BN1188_RS20155 | -
Lactaldehyde Dehydrogenase | H2O + (S)-lactaldehyde + NAD+ => 2 H+ + L-lactate + NADH | cytoplasm | 1.2.1.22 | BN1188_RS05060 | -
Malic Enzyme (NADP) | L-malate + NADP+ => CO2 + NADPH + Pyruvate | cytoplasm | 1.1.1.40 | BN1188_RS04125 | -
phosphoenolpyruvate carboxylase, reversible | H+ + Oxaloacetate + phosphate <=> CO2 + H2O + Phosphoenolpyruvate | cytoplasm | 4.1.1.31 | BN1188_RS13600 | -
Dihydroxyacetone phosphotransferase | glycerone + Phosphoenolpyruvate => Dihydroxyacetone phosphate + Pyruvate | cytoplasm | 2.7.1.121 | BN1188_RS12040 | -